L-alanine degradation via dehydrogenase pathway in Pseudarthrobacter psychrotolerans

Class: Amino-acid degradation. Proteins placed by automatic annotation (unreviewed entries).

Sub-pathway: NH(3) and pyruvate from L-alanine
Step 1 of 1: alanine dehydrogenase (EC 1.4.1.1). Genes: ald (GU243_14340, A0A6P1NNQ4), ald (GU243_16555, A0A6P1NPQ1)
  L-alanine + NAD(+) + H2O = pyruvate + NH4(+) + NADH + H(+) [RHEA:18405]
